Pathway: Porphyrin metabolism - Aegilops tauschii (wheat D)
KEGG pathway ats00860
Organism: Aegilops tauschii (wheat D) (Eukaryotes > Plants > Monocots > Grass family)
Derived from the reference map by orthology, which does not show that the pathway is active here.
Class: Metabolism > Metabolism of cofactors and vitamins

[Heme biosynthesis, plants and bacteria, glutamate => heme (module M00121, complete in this genome)]
Step 1: L-Glutamate => L-Glutamyl-tRNA(Glu). tRNA(Glu) + L-Glutamate + ATP <=> L-Glutamyl-tRNA(Glu) + Diphosphate + AMP (R05578, EC 6.1.1.17). Catalysed by glutamyl-tRNA synthetase: 109750259, 109746264, 109781491.
Step 2: L-Glutamyl-tRNA(Glu) => (S)-4-Amino-5-oxopentanoate. L-Glutamyl-tRNA(Glu) + NADPH + H+ <=> (S)-4-Amino-5-oxopentanoate + tRNA(Glu) + NADP+ (R04109, EC 1.2.1.70). Catalysed by glutamyl-tRNA reductase: 109758780, 109785066, 109773670.
Step 3: (S)-4-Amino-5-oxopentanoate => 5-Aminolevulinate. 5-Aminolevulinate <=> (S)-4-Amino-5-oxopentanoate (R02272, EC 5.4.3.8). Catalysed by glutamate-1-semialdehyde 2,1-aminomutase: 109766677.
Step 4: 5-Aminolevulinate => Porphobilinogen. 2 5-Aminolevulinate <=> Porphobilinogen + 2 H2O (R00036, EC 4.2.1.24). Catalysed by porphobilinogen synthase: 109759352, 109763138.
Step 5: Porphobilinogen => Hydroxymethylbilane. 4 Porphobilinogen + H2O <=> Hydroxymethylbilane + 4 Ammonia (R00084, EC 2.5.1.61). Catalysed by hydroxymethylbilane synthase: 109767125.
Step 6: Hydroxymethylbilane => Uroporphyrinogen III. Hydroxymethylbilane <=> Uroporphyrinogen III + H2O (R03165, EC 4.2.1.75). Catalysed by uroporphyrinogen-III synthase: 109746961.
Step 7: Uroporphyrinogen III => Coproporphyrinogen III. Uroporphyrinogen III <=> Coproporphyrinogen III + 4 CO2 (R03197, EC 4.1.1.37). Catalysed by uroporphyrinogen decarboxylase: 109761466, 109758668.
Step 8: Coproporphyrinogen III => Protoporphyrinogen IX. Coproporphyrinogen III + Oxygen <=> Protoporphyrinogen IX + 2 CO2 + 2 H2O (R03220, EC 1.3.3.3). Catalysed by coproporphyrinogen III oxidase: 109732159, 109773460.
Step 9: Protoporphyrinogen IX => Protoporphyrin. Protoporphyrinogen IX + 3 Oxygen <=> Protoporphyrin + 3 Hydrogen peroxide (R03222, EC 1.3.3.4). Catalysed by protoporphyrinogen/coproporphyrinogen III oxidase: 109769800, 109736379.
Step 10: Protoporphyrin => Heme. Protoporphyrin + Fe2+ <=> Heme + 2 H+ (R00310, EC 4.98.1.1). Catalysed by protoporphyrin/coproporphyrin ferrochelatase: 109778252, 109754696.

[Heme biosynthesis, bacteria, glutamyl-tRNA => coproporphyrin III => heme (module M00926, partly present)]
Step 1: L-Glutamyl-tRNA(Glu) => (S)-4-Amino-5-oxopentanoate. Reaction R04109 (109758780, 109785066, 109773670), as in step 2 of module M00121.
Step 2: (S)-4-Amino-5-oxopentanoate => 5-Aminolevulinate. Reaction R02272 (109766677), as in step 3 of module M00121.
Step 3: 5-Aminolevulinate => Porphobilinogen. Reaction R00036 (109759352, 109763138), as in step 4 of module M00121.
Step 4: Porphobilinogen => Hydroxymethylbilane. Reaction R00084 (109767125), as in step 5 of module M00121.
Step 5: Hydroxymethylbilane => Uroporphyrinogen III. Reaction R03165 (109746961), as in step 6 of module M00121.
Step 6: Uroporphyrinogen III => Coproporphyrinogen III. Reaction R03197 (109761466, 109758668), as in step 7 of module M00121.
Step 7: Coproporphyrinogen III => Coproporphyrin III. Coproporphyrinogen III + 3 Oxygen <=> Coproporphyrin III + 3 Hydrogen peroxide (R04178, EC 1.3.3.15). Catalysed by protoporphyrinogen/coproporphyrinogen III oxidase: 109769800, 109736379.
Step 8: Coproporphyrin III => Fe-coproporphyrin III. Fe-coproporphyrin III + 2 H+ <=> Coproporphyrin III + Fe2+ (R11329, EC 4.99.1.9). Catalysed by protoporphyrin/coproporphyrin ferrochelatase: 109778252, 109754696.
Step 9: Fe-coproporphyrin III => Heme. Reaction R11522. No gene is listed for this step.

[Siroheme biosynthesis, glutamyl-tRNA => siroheme (module M00846, partly present)]
Step 1: L-Glutamyl-tRNA(Glu) => (S)-4-Amino-5-oxopentanoate. Reaction R04109 (109758780, 109785066, 109773670), as in step 2 of module M00121.
Step 2: (S)-4-Amino-5-oxopentanoate => 5-Aminolevulinate. Reaction R02272 (109766677), as in step 3 of module M00121.
Step 3: 5-Aminolevulinate => Porphobilinogen. Reaction R00036 (109759352, 109763138), as in step 4 of module M00121.
Step 4: Porphobilinogen => Hydroxymethylbilane. Reaction R00084 (109767125), as in step 5 of module M00121.
Step 5: Hydroxymethylbilane => Uroporphyrinogen III. Reaction R03165 (109746961), as in step 6 of module M00121.
Step 6: Uroporphyrinogen III => Precorrin 2. 2 S-Adenosyl-L-methionine + Uroporphyrinogen III <=> 2 S-Adenosyl-L-homocysteine + Precorrin 2 (R03194, EC 2.1.1.107). Catalysed by uroporphyrin-III C-methyltransferase: 109770081.
Step 7: Precorrin 2 => Sirohydrochlorin. Reaction R03947. No gene is listed for this step.
Step 8: Sirohydrochlorin => Siroheme. Siroheme + 2 H+ <=> Fe2+ + Sirohydrochlorin (R02864, EC 4.99.1.4). Catalysed by sirohydrochlorin ferrochelatase: 109742704, 109746890, 109758196, 109747933, 109778938.

[Further reactions]
  Uroporphyrinogen I => Coproporphyrinogen I. Uroporphyrinogen I <=> Coproporphyrinogen I + 4 CO2 (R04972, EC 4.1.1.37). Catalysed by uroporphyrinogen decarboxylase: 109761466, 109758668.
  Protoporphyrin => Magnesium protoporphyrin. ATP + Protoporphyrin + Magnesium cation + H2O <=> ADP + Orthophosphate + Magnesium protoporphyrin + 2 H+ (R03877, EC 6.6.1.1). Catalysed by magnesium chelatase subunit H: 109758055; magnesium chelatase subunit D: 109760656; magnesium chelatase subunit I: 109774815.
  Magnesium protoporphyrin => Magnesium protoporphyrin monomethyl ester. S-Adenosyl-L-methionine + Magnesium protoporphyrin <=> S-Adenosyl-L-homocysteine + Magnesium protoporphyrin monomethyl ester (R04237, EC 2.1.1.11). Catalysed by magnesium-protoporphyrin O-methyltransferase: 109768643.
  Magnesium protoporphyrin monomethyl ester => 13(1)-Hydroxy-magnesium-protoporphyrin IX 13-monomethyl ester. Magnesium protoporphyrin monomethyl ester + NADPH + H+ + Oxygen <=> 13(1)-Hydroxy-magnesium-protoporphyrin IX 13-monomethyl ester + NADP+ + H2O (R06265, EC 1.14.13.81). Catalysed by magnesium-protoporphyrin IX monomethyl ester (oxidative) cyclase: 109776579.
  13(1)-Hydroxy-magnesium-protoporphyrin IX 13-monomethyl ester => 13(1)-Oxo-magnesium-protoporphyrin IX 13-monomethyl ester. 13(1)-Hydroxy-magnesium-protoporphyrin IX 13-monomethyl ester + NADPH + H+ + Oxygen <=> 13(1)-Oxo-magnesium-protoporphyrin IX 13-monomethyl ester + NADP+ + 2 H2O (R06266, EC 1.14.13.81). Catalysed by magnesium-protoporphyrin IX monomethyl ester (oxidative) cyclase: 109776579.
  13(1)-Oxo-magnesium-protoporphyrin IX 13-monomethyl ester => Divinylprotochlorophyllide. 13(1)-Oxo-magnesium-protoporphyrin IX 13-monomethyl ester + NADPH + H+ + Oxygen <=> Divinylprotochlorophyllide + NADP+ + 2 H2O (R06267, EC 1.14.13.81). Catalysed by magnesium-protoporphyrin IX monomethyl ester (oxidative) cyclase: 109776579.
  Protochlorophyllide => Chlorophyllide. Chlorophyllide + NADP+ <=> Protochlorophyllide + NADPH + H+ (R03845, EC 1.3.1.33). Catalysed by protochlorophyllide reductase: 109746583, 109734153.
  Chlorophyllide => Chlorophyll a. Chlorophyllide + Phytyl diphosphate <=> Chlorophyll a + Diphosphate (R06284, EC 2.5.1.62). Catalysed by chlorophyll/bacteriochlorophyll a synthase: 109739353.
  Chlorophyll a => Chlorophyllide. Chlorophyll a + H2O <=> Chlorophyllide + Phytol (R05618, EC 3.1.1.14). Catalysed by chlorophyllase: 109776391, 109783103, 109772274, 109772321.
  Chlorophyllide => 7(1)-Hydroxychlorophyllide a. Chlorophyllide + Oxygen + NADPH + H+ <=> 7(1)-Hydroxychlorophyllide a + H2O + NADP+ (R08203, EC 1.14.13.122). Catalysed by chlorophyllide a oxygenase: 109748314.
  7(1)-Hydroxychlorophyllide a => Chlorophyllide b. 7(1)-Hydroxychlorophyllide a + Oxygen + NADPH + H+ <=> Chlorophyllide b + 2 H2O + NADP+ (R08204, EC 1.14.13.122). Catalysed by chlorophyllide a oxygenase: 109748314.
  Chlorophyllide b => 7(1)-Hydroxychlorophyllide a. 7(1)-Hydroxychlorophyllide a + NAD+ <=> Chlorophyllide b + NADH + H+ (R08914, EC 1.1.1.294). Catalysed by chlorophyll(ide) b reductase: 109766768, 109754924.
  Chlorophyllide => Pheophorbide a. Chlorophyllide + 2 H+ <=> Pheophorbide a + Magnesium cation (R09033, EC 4.99.1.10). Catalysed by magnesium dechelatase: 109750543, 109757653.
  Pheophorbide a => Red chlorophyll catabolite. Pheophorbide a + 2 Reduced ferredoxin + 2 H+ + Oxygen <=> Red chlorophyll catabolite + 2 Oxidized ferredoxin (R08921, EC 1.14.15.17). Catalysed by pheophorbide a oxygenase: 109738799.
  Red chlorophyll catabolite => Primary fluorescent chlorophyll catabolite. Primary fluorescent chlorophyll catabolite + 2 Oxidized ferredoxin <=> Red chlorophyll catabolite + 2 Reduced ferredoxin + 2 H+ (R09032, EC 1.3.7.12). Catalysed by red chlorophyll catabolite reductase: LOC109767332 (109767332), LOC109745881 (109745881).
  Bacteriochlorophyllide b => Geranylgeranyl bacteriochlorophyllide b. Bacteriochlorophyllide b + Geranylgeranyl diphosphate <=> Geranylgeranyl bacteriochlorophyllide b + Diphosphate (R11517, EC 2.5.1.133). Catalysed by chlorophyll/bacteriochlorophyll a synthase: 109739353.
  Geranylgeranyl bacteriochlorophyllide b => Bacteriochlorophyll b. Geranylgeranyl bacteriochlorophyllide b + 3 NADPH + 3 H+ <=> Bacteriochlorophyll b + 3 NADP+ (R11518, EC 1.3.1.111). Catalysed by geranylgeranyl diphosphate/geranylgeranyl-bacteriochlorophyllide a reductase: 109757451, 109766926.
  Bacteriochlorophyllide a => Geranylgeranyl bacteriochlorophyllide a. Geranylgeranyl diphosphate + Bacteriochlorophyllide a <=> Geranylgeranyl bacteriochlorophyllide a + Diphosphate (R11514, EC 2.5.1.133). Catalysed by chlorophyll/bacteriochlorophyll a synthase: 109739353.
  Geranylgeranyl bacteriochlorophyllide a => Bacteriochlorophyll a. Bacteriochlorophyll a + 3 NADP+ <=> Geranylgeranyl bacteriochlorophyllide a + 3 NADPH + 3 H+ (R11226, EC 1.3.1.111). Catalysed by geranylgeranyl diphosphate/geranylgeranyl-bacteriochlorophyllide a reductase: 109757451, 109766926.
  Chlorophyllide b => 7(1)-Hydroxychlorophyllide a. 7(1)-Hydroxychlorophyllide a + NADP+ <=> Chlorophyllide b + NADPH + H+ (R08915, EC 1.1.1.294). Catalysed by chlorophyll(ide) b reductase: 109766768, 109754924.
  Chlorophyllide b => Chlorophyll b. Chlorophyllide b + Phytyl diphosphate <=> Chlorophyll b + Diphosphate (R09067, EC 2.5.1.62). Catalysed by chlorophyll/bacteriochlorophyll a synthase: 109739353.
  Chlorophyll b => Chlorophyllide b. Chlorophyll b + H2O <=> Chlorophyllide b + Phytol (R09068, EC 3.1.1.14). Catalysed by chlorophyllase: 109776391, 109783103, 109772274, 109772321.
  Chlorophyll b => 7(1)-Hydroxychlorophyll a. 7(1)-Hydroxychlorophyll a + NAD+ <=> Chlorophyll b + NADH + H+ (R09069, EC 1.1.1.294). Catalysed by chlorophyll(ide) b reductase: 109766768, 109754924.
  7(1)-Hydroxychlorophyll a => Chlorophyll a. 7(1)-Hydroxychlorophyll a + 2 Reduced ferredoxin + 2 H+ <=> Chlorophyll a + 2 Oxidized ferredoxin + H2O (R09071, EC 1.17.7.2). Catalysed by 7-hydroxymethyl chlorophyll a reductase: 109733379.
  Chlorophyll a => Pheophytin a. Chlorophyll a + 2 H+ <=> Pheophytin a + Magnesium cation (R08584, EC 4.99.1.10). Catalysed by magnesium dechelatase: 109750543, 109757653.
  Chlorophyll b => 7(1)-Hydroxychlorophyll a. 7(1)-Hydroxychlorophyll a + NADP+ <=> Chlorophyll b + NADPH + H+ (R09070, EC 1.1.1.294). Catalysed by chlorophyll(ide) b reductase: 109766768, 109754924.
  Divinylprotochlorophyllide => Divinyl chlorophyllide a. Divinyl chlorophyllide a + NADP+ <=> Divinylprotochlorophyllide + NADPH + H+ (R06286, EC 1.3.1.33). Catalysed by protochlorophyllide reductase: 109746583, 109734153.
  Divinyl chlorophyllide a => Chlorophyllide. Divinyl chlorophyllide a + NADPH + H+ <=> Chlorophyllide + NADP+ (R06272, EC 1.3.1.75). Catalysed by divinyl chlorophyllide a 8-vinyl-reductase: 109742416.
  Divinylprotochlorophyllide => Protochlorophyllide. Divinylprotochlorophyllide + NADPH + H+ <=> Protochlorophyllide + NADP+ (R06896, EC 1.3.1.75). Catalysed by divinyl chlorophyllide a 8-vinyl-reductase: 109742416.
  Fe2+ => Fe3+. Oxygen + 4 Fe2+ + 4 H+ <=> 4 Fe3+ + 2 H2O (R00078, EC 1.16.3.1). Catalysed by ferritin heavy chain: 109769587, 109758981; frataxin: 109771096.
  Biliverdin => (3Z)-Phytochromobilin. (3Z)-Phytochromobilin + 2 Oxidized ferredoxin <=> Biliverdin + 2 Reduced ferredoxin (R03678, EC 1.3.7.4). Catalysed by phytochromobilin:ferredoxin oxidoreductase: 109784146.
  Heme => Heme O. Heme + H2O + trans,trans-Farnesyl diphosphate <=> Heme O + Diphosphate (R07411, EC 2.5.1.141). Catalysed by heme o synthase: 109739844, 109772724.
  Heme O => Heme A. Heme O + H2O + 2 Acceptor <=> Heme A + 2 Reduced acceptor (R07412, EC 1.17.99.9). Catalysed by heme a synthase: 109772083.
  Heme => Biliverdin + Fe2+. Heme + 6 Reduced ferredoxin + 3 Oxygen + 6 H+ <=> Biliverdin + Fe2+ + CO + 6 Oxidized ferredoxin + 3 H2O (R11579, EC 1.14.15.20). Catalysed by heme oxygenase (biliverdin-producing, ferredoxin): 109740964, 109760370, 109775269.

[Modules complete in this genome]
  Heme biosynthesis, plants and bacteria, glutamate => heme (M00121)
